Organism: Nitrospirillum iridis. Proteins placed by automatic annotation (unreviewed entries).

Sub-pathway: GDP-L-fucose from GDP-alpha-D-mannose
Step 2 of 2: GDP-L-fucose synthase (EC 1.1.1.271). Genes: fcl (FHS74_002503, A0A7X0AXH9)
  GDP-beta-L-fucose + NADP(+) = GDP-4-dehydro-alpha-D-rhamnose + NADPH + H(+) [RHEA:18885]

Pathway: GDP-L-fucose biosynthesis via de novo pathway (nucleotide-sugar biosynthesis) in Nitrospirillum iridis.
